A KEGG organism pathway
Organism: Gavialis gangeticus (Gharial) (Eukaryotes > Animals > Reptiles > Crocodylia)
Derived from the reference map by orthology, which does not show that the pathway is active here.

Reactions
1-Phosphatidyl-D-myo-inositol => (GlcNAc)1 (Ino-P)1. UDP-N-acetyl-D-glucosamine + 1-Phosphatidyl-D-myo-inositol <=> UDP + G00143 (R05916, EC 2.4.1.198). Catalysed by phosphatidylinositol N-acetylglucosaminyltransferase subunit A: PIGA (109303020); phosphatidylinositol N-acetylglucosaminyltransferase subunit C: PIGC (109287026).

The pathway described above: Glycosylphosphatidylinositol (GPI)-anchor biosynthesis - Gavialis gangeticus (Gharial)
KEGG pathway ggn00563
Class: Metabolism > Glycan biosynthesis and metabolism

Modules complete in this genome
GPI-anchor biosynthesis, core oligosaccharide (M00065)
